A KEGG organism pathway
Organism: Mesotoga infera (Prokaryotes > Bacteria > Thermotogota > Mesotoga)
Projected from a reference pathway through KEGG orthologs, so not all of it need apply to this organism.

## Reaction sequence 1 (genes listed for only part of it)
(1) L-Valine <=> 3-Methyl-2-oxobutanoic acid. L-Valine + 2-Oxoglutarate <=> 3-Methyl-2-oxobutanoic acid + L-Glutamate (R01214, EC 2.6.1.42). Catalysed by branched-chain amino acid aminotransferase: ilvE (MESINF_2291).
(2) 3-Methyl-2-oxobutanoic acid => 2-Dehydropantoate. 5,10-Methylenetetrahydrofolate + 3-Methyl-2-oxobutanoic acid + H2O <=> Tetrahydrofolate + 2-Dehydropantoate (R01226, EC 2.1.2.11). Catalysed by 3-methyl-2-oxobutanoate hydroxymethyltransferase: panB (MESINF_1754).
(3) 2-Dehydropantoate <=> (R)-Pantoate. Reaction R02472. No gene is listed for this step.
(4) New starting compound: L-Aspartate => beta-Alanine. Reaction R00489. No gene is listed for this step.
(5) (R)-Pantoate + beta-Alanine => Pantothenate. ATP + (R)-Pantoate + beta-Alanine <=> AMP + Diphosphate + Pantothenate (R02473, EC 6.3.2.1). Catalysed by pantoate ligase / CMP/dCMP kinase: MESINF_2617.

## Reaction sequence 2 (genes listed for only part of it)
(1) Pantothenate => D-4'-Phosphopantothenate. ATP + Pantothenate <=> ADP + D-4'-Phosphopantothenate (R03018, EC 2.7.1.33). Catalysed by type III pantothenate kinase: coaX (MESINF_2070).
(2) D-4'-Phosphopantothenate => (R)-4'-Phosphopantothenoyl-L-cysteine. Reaction R04230 or R04231. No gene is listed for this step.
(3) (R)-4'-Phosphopantothenoyl-L-cysteine => Pantetheine 4'-phosphate. Reaction R03269. No gene is listed for this step.
(4) Pantetheine 4'-phosphate <=> Dephospho-CoA. ATP + Pantetheine 4'-phosphate <=> Diphosphate + Dephospho-CoA (R03035, EC 2.7.7.3). Catalysed by pantetheine-phosphate adenylyltransferase: coaD (MESINF_1900).
(5) Dephospho-CoA => CoA. ATP + Dephospho-CoA <=> ADP + CoA (R00130, EC 2.7.1.24). Catalysed by dephospho-CoA kinase: coaE (MESINF_2163).

## Further reactions
* Pantetheine 4'-phosphate <=> Dephospho-CoA. Dephospho-CoA + H2O <=> Pantetheine 4'-phosphate + AMP (R03036, EC 3.6.1.9). Catalysed by nucleoside triphosphate diphosphatase: mazG (MESINF_0593).
* CoA + Apo-[acyl-carrier protein] => Acyl-carrier protein + Adenosine 3',5'-bisphosphate. CoA + Apo-[acyl-carrier protein] <=> Adenosine 3',5'-bisphosphate + Acyl-carrier protein (R01625, EC 2.7.8.7). Catalysed by holo-[acyl-carrier protein] synthase: acpS (MESINF_0305).
* 5,6-Dihydrouracil => 3-Ureidopropionate. 5,6-Dihydrouracil + H2O <=> 3-Ureidopropionate (R02269, EC 3.5.2.2). Catalysed by dihydropyrimidinase: MESINF_2768.
* 3-Ureidopropionate => beta-Alanine. 3-Ureidopropionate + H2O <=> beta-Alanine + CO2 + Ammonia (R00905, EC 3.5.1.6). Catalysed by beta-ureidopropionase: MESINF_2583.
* Pantetheine => Pantetheine 4'-phosphate. ATP + Pantetheine <=> ADP + Pantetheine 4'-phosphate (R02971, EC 2.7.1.33). Catalysed by type III pantothenate kinase: coaX.
* N-((R)-Pantothenoyl)-L-cysteine => (R)-4'-Phosphopantothenoyl-L-cysteine. ATP + N-((R)-Pantothenoyl)-L-cysteine <=> ADP + (R)-4'-Phosphopantothenoyl-L-cysteine (R04391, EC 2.7.1.33). Catalysed by type III pantothenate kinase: coaX.

This pathway is Pantothenate and CoA biosynthesis - Mesotoga infera.
KEGG pathway minf00770
Class: Metabolism > Metabolism of cofactors and vitamins
